Organism: Solanum lycopersicum
Source: MapMan bin assignment (MapMan store resource 539)

Genes assigned to this bin (3):
- LOC101244412 (single-stranded DNA binding protein-like protein)
- LOC101253926 (protein OSB2, chloroplastic)
- LOC101264117 (protein OSB1, mitochondrial-like)

MapMan bin: Cell division > DNA replication > organelle machinery > single-stranded DNA (ssDNA) maintenance > ssDNA-binding protein (OSB)
Identifier: 13.1.6.5.2
Parent bin: Cell division > DNA replication > organelle machinery > single-stranded DNA (ssDNA) maintenance
